A KEGG organism pathway
Organism: Variovorax boronicumulans (Prokaryotes > Bacteria > Betaproteobacteria > Variovorax)
The steps and any description are KEGG's general ones. This genome's genes are matched to them by orthology.

Genes:
  CKY39_20325: colanic acid biosynthesis glycosyltransferase WcaI [K03208]
  CKY39_06960: membrane-bound O-acyltransferase family protein [K19294]
  pgaC (CKY39_03660): poly-beta-1,6 N-acetyl-D-glucosamine synthase [K11936; EC 2.4.1.-]
  CKY39_18570: serine acetyltransferase [K00640; EC 2.3.1.30]
  cysE (CKY39_23165): serine O-acetyltransferase [K00640; EC 2.3.1.30]
  CKY39_20290: UDP-phosphate galactose phosphotransferase [K16566]

The pathway described above: Exopolysaccharide biosynthesis - Variovorax boronicumulans
KEGG pathway vbo00543
Class: Metabolism > Glycan biosynthesis and metabolism

Extracellular polysaccharides or exopolysaccharides (EPS) are diverse macromolecules synthesized by microorganisms and secreted into the surrounding environment. Major parts of biofilms for bacterial communities are formed by exopolysaccharides, such as colonic acid, alginate, Psl polysaccharide, poly-N-acetyl-glucosamine and vibrio polysaccharide. Other examples of EPSs include amylovoran and stewartan in plant-pathogenic bacteria, as well as industrially used xanthan.
